# Monobactam biosynthesis - Alkalicoccus halolimnae
KEGG pathway ahal00261
Organism: Alkalicoccus halolimnae (Prokaryotes > Bacteria > Bacilli > Alkalicoccus)
Genes are placed on KEGG's reference pathway by orthology. The organism may not use every step.
Class: Metabolism > Biosynthesis of other secondary metabolites

Monobactams are beta-lactam antibiotics containing a monocyclic beta-lactam nucleus, which is structurally different from penicillin and cephalosporin core structures with another fused ring. This diagram shows biosynthesis of nocardicin A, a naturally occurring monobactam, via the pentapeptide formed by condensation of L-4-hydroxyphenylglycine (L-pHPG), L-arginine and L-serine. Other naturally occurring monobactams are also shown but the biosynthetic pathway is not yet fully characterized. Sulfazecin and other 3-aminomonobactamic acid derivatives are derived from serine or threonine, and tabtoxinine-beta-lactam is a phytotoxin. Aztreonam, a synthetic monobactam originally isolated as SQ 26,180 from Chromobacterium violaceum, is the first clinically used monobactam.

Reactions:
L-Aspartate => 4-Phospho-L-aspartate. ATP + L-Aspartate <=> ADP + 4-Phospho-L-aspartate (R00480, EC 2.7.2.4). Catalysed by aspartate kinase: dapG (FTX54_009205), FTX54_012530, FTX54_016150.
Sulfate => Adenylyl sulfate. ATP + Sulfate <=> Diphosphate + Adenylyl sulfate (R00529, EC 2.7.7.4). Catalysed by bifunctional enzyme CysN/CysC: cysC (FTX54_014695); sulfate adenylyltransferase subunit 2: cysD (FTX54_014700); sulfate adenylyltransferase: sat (FTX54_016460).
Pyruvate + L-Aspartate 4-semialdehyde => (2S,4S)-4-Hydroxy-2,3,4,5-tetrahydrodipicolinate. L-Aspartate 4-semialdehyde + Pyruvate <=> (2S,4S)-4-Hydroxy-2,3,4,5-tetrahydrodipicolinate + H2O (R10147, EC 4.3.3.7). Catalysed by 4-hydroxy-tetrahydrodipicolinate synthase: dapA (FTX54_008445), dapA (FTX54_009200).
(2S,4S)-4-Hydroxy-2,3,4,5-tetrahydrodipicolinate => 2,3,4,5-Tetrahydrodipicolinate. 2,3,4,5-Tetrahydrodipicolinate + NAD+ + H2O <=> (2S,4S)-4-Hydroxy-2,3,4,5-tetrahydrodipicolinate + NADH + H+ (R04198, EC 1.17.1.8). Catalysed by 4-hydroxy-tetrahydrodipicolinate reductase: dapB (FTX54_008110).
(2S,4S)-4-Hydroxy-2,3,4,5-tetrahydrodipicolinate => 2,3,4,5-Tetrahydrodipicolinate. 2,3,4,5-Tetrahydrodipicolinate + NADP+ + H2O <=> (2S,4S)-4-Hydroxy-2,3,4,5-tetrahydrodipicolinate + NADPH + H+ (R04199, EC 1.17.1.8). Catalysed by 4-hydroxy-tetrahydrodipicolinate reductase: dapB.

Other genes on the map:
asd (FTX54_009210): aspartate-semialdehyde dehydrogenase [K00133; EC 1.2.1.11]

Compounds on the reference map, across all species:
S-Adenosyl-L-methionine; Pyruvate; L-Aspartate; Sulfate; L-Arginine; L-Serine; L-Tyrosine; L-Threonine; Adenylyl sulfate; L-Aspartate 4-semialdehyde; Isonocardicin A; 3-(4-Hydroxyphenyl)pyruvate; Nocardicin E; Nocardicin A; 4-Phospho-L-aspartate; (S)-4-Hydroxymandelate; 4-Hydroxyphenylglyoxylate; 2,3,4,5-Tetrahydrodipicolinate; N-Acetyl-L-2-amino-6-oxopimelate; L-4-Hydroxyphenylglycine; SQ 26180; Nocardicin C; Isonocardicin C; Nocardicin G; (2S,4S)-4-Hydroxy-2,3,4,5-tetrahydrodipicolinate; C20911; C20912; C20913; C20914; C20915; C20916; Tabtoxin; Tabtoxinine-beta-lactam; Isotabtoxin; Tabtoxinine-delta-lactam; N1-Acetyl-tabtoxinine-beta-lactam; Sulfazecin; MM 42842; 3alpha-Hydroxy-3-aminoacylmonobactamic acid

Related pathways:
Alanine, aspartate and glutamate metabolism; Glycine, serine and threonine metabolism; Lysine biosynthesis; Phenylalanine, tyrosine and tryptophan biosynthesis
